Organism: Zostera marina
Source: MapMan bin assignment (PLAZA 5.0)

Genes assigned to this bin (3):
- Zosma07g02310
- Zosma06g05220
- Zosma02g07380

MapMan bin: Protein biosynthesis > aminoacyl-tRNA synthetase activities > glutamate-tRNA ligase
Identifier: 17.2.7
Parent bin: Protein biosynthesis > aminoacyl-tRNA synthetase activities
